Siroheme biosynthesis in Saccharopolyspora erythraea NRRL 2338

Class: Porphyrin-containing compound metabolism. Proteins placed by automatic annotation (unreviewed entries).

Sub-pathway: sirohydrochlorin from precorrin-2
Step 1 of 1: precorrin-2 dehydrogenase (EC 1.3.1.76). Genes: SACE_5957 (A4FM64)
  precorrin-2 + NAD(+) = sirohydrochlorin + NADH + 2 H(+) [RHEA:15613]
